Transport, Outer Membrane in Piscicoccus intestinalis NBRC 104926
Subsystem of EMBL GEMs Piscicoccus intestinalis NBRC 104926, a genome-scale metabolic model of Piscicoccus intestinalis NBRC 104926. It holds 9 reactions and 1 gene.
The model file names no subsystems; reactions are grouped by the subsystem or pathway that their identifiers have in BiGG, VMH, KEGG or MetaCyc, so a group may be only a fragment of its pathway.

- 4-Hydroxybenzaldehyde [extracellular space] <-> 4-Hydroxybenzaldehyde [periplasm]. 4-hydroxybenzaldehyde transport via diffusion (extracellular to periplasm), no gene assigned.
- Arsenate [extracellular space] <-> Arsenate [periplasm]. Arsenate transporter (extracellular to periplasm), no gene assigned.
- Dodecanoate (n-C12:0) [extracellular space] -> Dodecanoate (n-C12:0) [periplasm]. Fatty acid (dodecanoate) transport via facilitated irreversible diffusion (extracellular to periplasm), no gene assigned.
- 4-Hydroxyphenylacetate [extracellular space] <-> 4-Hydroxyphenylacetate [periplasm]. 4-hydroxyphenylacetate transport via diffusion (extracellular to periplasm), encoded by WP_068427455.1.
- Oxalate [extracellular space] <-> Oxalate [periplasm]. Oxalate:Formate antiporter (extracellular to periplasm), no gene assigned.
- Protoheme [periplasm] -> Protoheme [extracellular space]. Protoheme transport irreversible out via diffusion (periplasm to extracellular), no gene assigned.
- Tetradecanoate (n-C14:0) [extracellular space] -> Tetradecanoate (n-C14:0) [periplasm]. Tetradecanoate transport via facilitated irreversible diffusion (extracellular to periplasm), no gene assigned.
- Tetradecenoate (n-C14:1) [extracellular space] -> Tetradecenoate (n-C14:1) [periplasm]. Tetradecenoate transport via facilitated irreversible diffusion (extracellular to periplasm), no gene assigned.
- Vanillin [extracellular space] <-> Vanillin [periplasm]. Vanillin transport via diffusion  extracellular to periplasm, no gene assigned.